Organism: Aegilops tauschii
Source: MapMan bin assignment (PLAZA 5.0)

Genes assigned to this bin (7):
AET2Gv20791400, AET3Gv20363200, AET4Gv20175000, AET4Gv20770700, AET5Gv20805500, AET5Gv21122100, AET6Gv20268100

MapMan bin: RNA biosynthesis > transcriptional regulation > NIN-like  transcription factor superfamily > transcription factor (NLP)
Identifier: 15.5.6.2
Parent bin: RNA biosynthesis > transcriptional regulation > NIN-like  transcription factor superfamily
